Mycolic acid biosynthesis in Micromonospora cremea

Class: Lipid metabolism. Proteins placed by automatic annotation (unreviewed entries).

Member: enoyl-[acyl-carrier-protein] reductase (NADH) (EC 1.3.1.9). Genes: SAMN04489832_2772 (A0A1N5YBF6)
  a 2,3-saturated acyl-[ACP] + NAD(+) = a (2E)-enoyl-[ACP] + NADH + H(+) [RHEA:10240]
